EMBL GEMs Beggiatoa leptomitiformis D 402: Alanine and Aspartate Metabolism
Organism: Beggiatoa leptomitiformis D 402
6 reactions and 9 genes.
The model file names no subsystems; reactions are grouped by the subsystem or pathway that their identifiers have in BiGG, VMH, KEGG or MetaCyc, so a group may be only a fragment of its pathway.

1. Alanine racemase, EC 5.1.1.1
   L-Alanine ⇌ D-Alanine  (cytosol)
   Genes: WP_062149007.1

2. L-alanine transaminase, EC 2.6.1.2
   2-Oxoglutarate + L-Alanine ⇌ L-Glutamate + Pyruvate  (cytosol)
   Genes: WP_062155109.1

3. Aspartate transaminase, EC 2.6.1.1
   2-Oxoglutarate + L-Aspartate ⇌ L-Glutamate + Oxaloacetate  (cytosol)
   Genes: WP_062148325.1 or WP_062149030.1

4. L-asparaginase, EC 3.5.1.38
   L-Asparagine + H2O → L-Aspartate + Ammonium  (periplasm)
   Genes: WP_062150239.1

5. L-asparaginase, EC 3.5.1.38
   L-Asparagine + H2O → L-Aspartate + Ammonium  (cytosol)
   Genes: WP_062150239.1 or WP_062155059.1

6. Asparagine synthase (glutamine-hydrolysing), EC 6.3.5.4
   L-Aspartate + ATP + L-Glutamine + H2O → AMP + L-Asparagine + L-Glutamate + H+ + Diphosphate  (cytosol)
   Genes: WP_062152034.1 or WP_062153133.1 or WP_062153553.1

Genes: WP_062149007.1, WP_062155109.1, WP_062150239.1, WP_062155059.1, WP_062152034.1, WP_062153133.1, WP_062153553.1, WP_062148325.1, WP_062149030.1